3-phosphoinositide degradation in Penicillium polonicum
Subsystem of Ppolonicum (Penicillium-GEMs), a genome-scale metabolic model of Penicillium polonicum. It holds 3 reactions and 3 genes.
The model file names no subsystems; reactions are grouped by the subsystem or pathway that their identifiers have in BiGG, VMH, KEGG or MetaCyc, so a group may be only a fragment of its pathway.

1. no name ENZRXNT9-772 (PHOSPHATIDYLINOSITOL-BISPHOSPHATASE-RXN)
   H2O + a 1-phosphatidyl-1D-myo-inositol 4,5-bisphosphate -> phosphate + a 1-phosphatidyl-1D-myo-inositol 4-phosphate  (CCO-CYTOSOL)
   Genes: PENSP4T00000002860

2. no name ENZRXN-17113 (RXN-10961)
   a 1-phosphatidyl-1D-myo-inositol 4-phosphate + H2O -> an L-1-phosphatidyl-inositol + phosphate  (CCO-CYTOSOL)
   Genes: PENSP4T00000006336

3. no name ENZRXN-17058 (RXN-10947)
   a 1-phosphatidyl-1D-myo-inositol 3,4-bisphosphate + H2O -> phosphate + a 1-phosphatidyl-1D-myo-inositol 4-phosphate  (CCO-CYTOSOL)
   Genes: PENSP4T00000003832

Genes: PENSP4T00000002860, PENSP4T00000003832, PENSP4T00000006336